One subsystem of phaeogem Laminaria digitata MALE, a genome-scale metabolic model of Laminaria digitata: 4 reactions and 17 genes.

reaction | equation | compartment | EC | gene rule | PMID
GLDHase | L-galactono-1,4-lactone + 2 an oxidized c-type cytochrome → L-ascorbate + 2 a reduced c-type cytochrome + 3 H+ | cytosol | - | (L_digitata_M_contig7921_2_1 and L_digitata_M_contig62318_2_1) or (L_digitata_M_contig3902_1_1) or (L_digitata_M_contig3662_1_1) or (L_digitata_M_contig7921_2_1) or (L_digitata_M_contig3662_1_1 and L_digitata_M_contig3902_1_1) or (L_digitata_M_contig143567_1_1) | -
GDP-mannose 3,5-epimerase | GDP-α-D-mannose → GDP-β-L-galactose | cytosol | - | (L_digitata_M_contig25874_1_1) or (L_digitata_M_contig50110_2_1 and L_digitata_M_contig14539_1_1) or (L_digitata_M_contig43118_1_1) or (L_digitata_M_contig25874_1_1 and L_digitata_M_contig43118_1_1) | -
GDP-L-galactose phosphorylase | GDP-β-L-galactose + phosphate → H+ + GDP + β-L-galactose 1-phosphate | cytosol | - | L_digitata_M_contig10712_2_1 | -
RXNQT-4142 | β-L-galactose 1-phosphate + H2O → L-galactopyranose + phosphate | cytosol | - | (L_digitata_M_contig60862_3_1 and L_digitata_M_contig82028_1_1 and L_digitata_M_contig107037_2_1 and L_digitata_M_contig62771_3_1) or (L_digitata_M_contig5271_1_1) or (L_digitata_M_contig12155_1_1) or (L_digitata_M_contig29603_1_1) | -

Genes: L_digitata_M_contig7921_2_1, L_digitata_M_contig62318_2_1, L_digitata_M_contig3902_1_1, L_digitata_M_contig3662_1_1, L_digitata_M_contig143567_1_1, L_digitata_M_contig25874_1_1, L_digitata_M_contig50110_2_1, L_digitata_M_contig14539_1_1, L_digitata_M_contig43118_1_1, L_digitata_M_contig10712_2_1, L_digitata_M_contig60862_3_1, L_digitata_M_contig82028_1_1, L_digitata_M_contig107037_2_1, L_digitata_M_contig62771_3_1, L_digitata_M_contig5271_1_1, L_digitata_M_contig12155_1_1, L_digitata_M_contig29603_1_1

Subsystem: L-ascorbate biosynthesis I (L-galactose pathway)